UMP biosynthesis via de novo pathway in Geoalkalibacter ferrihydriticus DSM 17813

Class: Pyrimidine metabolism. Proteins placed by automatic annotation (unreviewed entries).

Sub-pathway: (S)-dihydroorotate from bicarbonate
Step 1 of 3: carbamoyl-phosphate synthase (glutamine-hydrolyzing) (EC 6.3.5.5); glutaminase (EC 3.5.1.2). Genes: carA (GFER_01490, A0A0C2EFN5)
  hydrogencarbonate + L-glutamine + 2 ATP + H2O = carbamoyl phosphate + L-glutamate + 2 ADP + phosphate + 2 H(+) [RHEA:18633]
  L-glutamine + H2O = L-glutamate + NH4(+) [RHEA:15889]
Step 1 of 3: carbamoyl-phosphate synthase (glutamine-hydrolyzing) (EC 6.3.5.5); carbamoyl-phosphate synthase (ammonia) (EC 6.3.4.16). Genes: carB (GFER_01495, A0A0C2DVG9), carB (GFER_05445, A0A0C2HZ74)
  hydrogencarbonate + L-glutamine + 2 ATP + H2O = carbamoyl phosphate + L-glutamate + 2 ADP + phosphate + 2 H(+) [RHEA:18633]
  hydrogencarbonate + NH4(+) + 2 ATP = carbamoyl phosphate + 2 ADP + phosphate + 2 H(+) [RHEA:18029]
Step 2 of 3: aspartate carbamoyltransferase (EC 2.1.3.2). Genes: pyrB (GFER_01480, A0A0C2HK34)
  carbamoyl phosphate + L-aspartate = N-carbamoyl-L-aspartate + phosphate + H(+) [RHEA:20013]
Step 3 of 3: dihydroorotase (EC 3.5.2.3). Genes: pyrC (GFER_01485, A0A0C2HXD7)
  (S)-dihydroorotate + H2O = N-carbamoyl-L-aspartate + H(+) [RHEA:24296]

Sub-pathway: UMP from orotate
Step 1 of 2: orotate phosphoribosyltransferase (EC 2.4.2.10). Genes: pyrE (GFER_16560, A0A0C2HKK7)
  orotidine 5'-phosphate + diphosphate = orotate + 5-phospho-alpha-D-ribose 1-diphosphate [RHEA:10380]
Step 2 of 2: orotidine-5'-phosphate decarboxylase (EC 4.1.1.23). Genes: pyrF (GFER_15560, A0A0C2DQ99)
  orotidine 5'-phosphate + H(+) = UMP + CO2 [RHEA:11596]

Not placed at a step:
Member. Genes: pyrD (GFER_06420, A0A0C2HWI8)
  (S)-dihydroorotate + A = orotate + AH2 [RHEA:18073]
Other members. Genes: GFER_04250 (A0A0C2DWL2), pyrK (GFER_06425, A0A0C2HVI6)
